Carbohydrate-active enzymes of one genome, by CAZy family (locus or protein name [GenBank protein]).
Glycoside Hydrolases (GH) in 63 proteins; GlycosylTransferases (GT) in 25 proteins; Carbohydrate Esterases (CE) in 9 proteins; Carbohydrate-Binding Modules (CBM) in 27 proteins

GH1
  NQ193_12765 [UUR83616.1]
GH2
  NQ193_03855 [UUR84687.1]
  NQ193_00870 (UidA) [UUR84120.1]
  NQ193_07325 [UUR82587.1]
  NQ193_04120 [UUR84740.1]
GH3
  NQ193_00905 [UUR84127.1]
  NQ193_01460 [UUR84230.1]
GH13
  NQ193_02755 (TreC) [UUR84476.1]
  NQ193_02175 [UUR84364.1]
GH16
  NQ193_05300 [UUR84968.1]
GH20
  NQ193_05895 [UUR85082.1]
  NQ193_05220 [UUR84952.1]
GH23
  NQ193_10935 [UUR83294.1]
GH24
  NQ193_06675 [UUR85230.1]
GH25
  NQ193_01995 [UUR84328.1]
  NQ193_07590 [UUR82639.1]
GH29
  NQ193_03305 [UUR84578.1]
  NQ193_10345 [UUR83181.1]
GH31
  NQ193_04220 [UUR84759.1]
  NQ193_11360 [UUR83376.1]
  NQ193_12950 [UUR83646.1]
GH32
  NQ193_08635 [UUR82846.1]
  NQ193_04930 [UUR84897.1]
GH33
  NQ193_04605 (NanH) [UUR84836.1]
GH36
  NQ193_02500 [UUR85322.1]
GH38
  NQ193_08075 [UUR82734.1]
  NQ193_04255 [UUR84766.1]
  NQ193_11380 [UUR83380.1]
GH42
  NQ193_00970 [UUR85315.1]
GH65
  NQ193_05290 [UUR84966.1]
GH73
  NQ193_15035 [UUR85378.1]
  NQ193_07165 [UUR82557.1]
  NQ193_03075 [UUR84535.1]
GH77
  NQ193_12945 (MalQ) [UUR83645.1]
GH84
  NQ193_04375 [UUR84790.1]
GH84+CBM32
  NQ193_07180 (NagJ) [UUR82559.1]
GH84+CBM32+CBM32
  NQ193_07385 (NagK) [UUR82599.1]
GH84+CBM32+CBM32+CBM32+CBM32
  NQ193_01090 (NagH) [UUR84163.1]
GH85+CBM32
  NQ193_04065 [UUR84729.1]
  NQ193_01605 [UUR84253.1]
GH95+CBM51
  NQ193_10340 [UUR83180.1]
GH101
  NQ193_03450 [UUR84606.1]
GH112
  NQ193_02805 (GnpA) [UUR84486.1]
GH123
  NQ193_07320 [UUR82586.1]
GH125
  NQ193_02215 [UUR84372.1]
GH126
  NQ193_10930 [UUR83293.1]
GH133
  NQ193_12935 [UUR83643.1]
GH190
  NQ193_14140 [UUR83863.1]
GHnc
  NQ193_00215 [UUR84010.1]
  NQ193_08220 [UUR82763.1]
GT2
  NQ193_11335 [UUR83371.1]
  NQ193_03575 [UUR84631.1]
GT4
  NQ193_03045 [UUR84529.1]
  NQ193_03055 [UUR84531.1]
  NQ193_02420 [UUR84412.1]
  NQ193_12150 [UUR83521.1]
  NQ193_12130 [UUR83517.1]
GT5
  NQ193_00445 (GlgA) [UUR85313.1]
GT26
  NQ193_10320 [UUR83176.1]
  NQ193_02410 [UUR84410.1]
  NQ193_03040 [UUR84528.1]
GT28
  NQ193_12065 [UUR83504.1]
  NQ193_11295 [UUR83363.1]
  NQ193_03550 [UUR84626.1]
GT35
  NQ193_00450 [UUR84045.1]
  NQ193_12940 [UUR83644.1]
GT51
  NQ193_10785 [UUR83265.1]
GT119
  NQ193_10260 (SpovE) [UUR83165.1]
  NQ193_11670 (RodA) [UUR83436.1]
  NQ193_01845 [UUR84298.1]
GTnc
  NQ193_01520 [UUR84238.1]
  NQ193_10315 [UUR83175.1]
  NQ193_01510 [UUR84236.1]
  NQ193_02430 [UUR84414.1]
  NQ193_01505 [UUR84235.1]
CE4
  NQ193_09025 [UUR82924.1]
  NQ193_10305 (PdaA) [UUR83173.1]
  NQ193_10530 (PdaB) [UUR83214.1]
  NQ193_08510 [UUR82821.1]
  NQ193_04105 [UUR84737.1]
  NQ193_08730 [UUR82865.1]
  NQ193_08365 [UUR82792.1]
CE7
  NQ193_08955 [UUR82910.1]
CE9
  NQ193_11885 (NagA) [UUR83475.1]
CBM32+CBM32+CBM32+CBM51+CBM51+CBM51
  NQ193_05085 [UUR84927.1]
CBM32+CBM32+CBM51+CBM51
  NQ193_07395 [UUR82601.1]
CBM32+CBM32+GH20+CBM32
  NQ193_04235 [UUR84762.1]
  NQ193_07830 [UUR82687.1]
CBM32+CBM40+GH33
  NQ193_02710 (NanJ) [UUR84467.1]
CBM32+GH89+CBM32+CBM32+CBM32+CBM32+CBM32
  NQ193_04305 [UUR84776.1]
CBM34+GH13
  NQ193_04000 [UUR84716.1]
  NQ193_00455 [UUR84046.1]
CBM35+GH16
  NQ193_04225 [UUR84760.1]
CBM40
  NQ193_08515 [UUR82822.1]
CBM40+GH33
  NQ193_03610 (NanI) [UUR84638.1]
CBM41+CBM48+GH13+CBM41+GH13
  NQ193_05145 (PulA) [UUR84938.1]
CBM48+GH13
  NQ193_08915 (PulA) [UUR82902.1]
  NQ193_08735 (PulA) [UUR82866.1]
  NQ193_08920 (GlgB) [UUR82903.1]
  NQ193_00440 (GlgB) [UUR84044.1]
CBM50
  NQ193_12110 [UUR83513.1]

This is Clostridium perfringens JXNC-DD.